A KEGG organism pathway
Organism: Anoplophora glabripennis (Asian longhorned beetle) (Eukaryotes > Animals > Insects > Coleoptera)
Projected from a reference pathway through KEGG orthologs, so not all of it need apply to this organism.

Reaction sequence 1 (genes listed for only part of it)
1) D-Ribulose 1,5-bisphosphate => 2-Phosphoglycolate + 3-Phospho-D-glycerate. Reaction R03140. No gene is listed for this step.
2) 2-Phosphoglycolate => Glycolate. 2-Phosphoglycolate + H2O <=> Glycolate + Orthophosphate (R01334, EC 3.1.3.18). Catalysed by phosphoglycolate phosphatase: 108917471.
3) Glycolate + Oxygen <=> Glyoxylate + Hydrogen peroxide (R00475, EC 1.1.3.15). Catalysed by (S)-2-hydroxy-acid oxidase: 108912040.
4) Hydrogen peroxide => Oxygen. 2 Hydrogen peroxide <=> Oxygen + 2 H2O (R00009, EC 1.11.1.6). Catalysed by catalase: Cat (108908292), 108909189, 108909202, 108914229.
5) From the product of step 3: Glyoxylate + L-Glutamate => 2-Oxoglutarate + Glycine. Glycine + 2-Oxoglutarate <=> Glyoxylate + L-Glutamate (R00372, EC 2.6.1.44). Catalysed by alanine-glyoxylate transaminase / (R)-3-amino-2-methylpropionate-pyruvate transaminase: 108905228; alanine-glyoxylate transaminase / serine-glyoxylate transaminase / serine-pyruvate transaminase: 108908095, 108908097, 108908100.
* Alternative to step 5: Glyoxylate => Glycine. L-Alanine + Glyoxylate <=> Pyruvate + Glycine (R00369, EC 2.6.1.44). Catalysed by alanine-glyoxylate transaminase / (R)-3-amino-2-methylpropionate-pyruvate transaminase: 108905228; alanine-glyoxylate transaminase / serine-glyoxylate transaminase / serine-pyruvate transaminase: 108908095, 108908097, 108908100.
6) Glycine => L-Serine. 5,10-Methylenetetrahydrofolate + Glycine + H2O <=> Tetrahydrofolate + L-Serine (R00945, EC 2.1.2.1). Catalysed by glycine hydroxymethyltransferase: Shmt (108910076).
7) L-Serine + Glyoxylate <=> Hydroxypyruvate + Glycine (R00588, EC 2.6.1.45). Catalysed by alanine-glyoxylate transaminase / serine-glyoxylate transaminase / serine-pyruvate transaminase: 108908095, 108908097, 108908100.
8) Hydroxypyruvate => D-Glycerate. D-Glycerate + NAD+ <=> Hydroxypyruvate + NADH + H+ (R01388, EC 1.1.1.81). Catalysed by glyoxylate/hydroxypyruvate reductase: 108912547. Alternatively: D-Glycerate + NADP+ <=> Hydroxypyruvate + NADPH + H+ (R01392, EC 1.1.1.79, 1.1.1.81). Catalysed by glyoxylate/hydroxypyruvate reductase: 108912547.
9) D-Glycerate => 3-Phospho-D-glycerate. Reaction R01514. No gene is listed for this step.
10) From the product of step 7: Glycine => Ammonia. Glycine + Tetrahydrofolate + NAD+ <=> 5,10-Methylenetetrahydrofolate + Ammonia + CO2 + NADH + H+ (R01221, EC 1.4.1.27). Catalysed by glycine cleavage system P protein (glycine dehydrogenase): 108905146; dihydrolipoyl dehydrogenase: 108908950; glycine cleavage system T protein (aminomethyltransferase): 108913554; glycine cleavage system H protein: ppl (108905608).

Reaction sequence 2 (genes listed for only part of it)
1) Acetyl-CoA + Oxaloacetate <=> Citrate. Citrate + CoA <=> Acetyl-CoA + H2O + Oxaloacetate (R00351, EC 2.3.3.1). Catalysed by citrate synthase: kdn (108913803).
2) Citrate <=> cis-Aconitate. Citrate <=> cis-Aconitate + H2O (R01325, EC 4.2.1.3). Catalysed by aconitate hydratase: 108915885, 108917996.
3) cis-Aconitate <=> Isocitrate. Isocitrate <=> cis-Aconitate + H2O (R01900, EC 4.2.1.3). Catalysed by aconitate hydratase: 108915885, 108917996.
4) Isocitrate => Glyoxylate. Reaction R00479. No gene is listed for this step.
5) Acetyl-CoA + Glyoxylate => (S)-Malate. Reaction R00472 or R00473 then R10612. No gene is listed for this step.
6) (S)-Malate <=> Oxaloacetate. (S)-Malate + NAD+ <=> Oxaloacetate + NADH + H+ (R00342, EC 1.1.1.37). Catalysed by malate dehydrogenase: Mdh1 (108917464); malate dehydrogenase: 108904227, Mdh2 (108912380), 108914084.

Further reactions
* Acetyl-CoA => Acetoacetyl-CoA. 2 Acetyl-CoA <=> CoA + Acetoacetyl-CoA (R00238, EC 2.3.1.9). Catalysed by acetyl-CoA C-acetyltransferase: Acat1 (108910205).
* Propanoyl-CoA => (S)-Methylmalonyl-CoA. ATP + Propanoyl-CoA + HCO3- <=> ADP + Orthophosphate + (S)-Methylmalonyl-CoA (R01859, EC 6.4.1.3). Catalysed by propionyl-CoA carboxylase alpha subunit: 108910068; propionyl-CoA carboxylase beta subunit: 108907216.
* Glycolate <=> Glyoxylate. Glycolate + NADP+ <=> Glyoxylate + NADPH + H+ (R00465, EC 1.1.1.79). Catalysed by glyoxylate/hydroxypyruvate reductase: 108912547.
* L-Glutamate => L-Glutamine. ATP + L-Glutamate + Ammonia <=> ADP + Orthophosphate + L-Glutamine (R00253, EC 6.3.1.2). Catalysed by glutamine synthetase: 108908298, 108917829.
* Hydroxypyruvate <=> 2-Hydroxy-3-oxopropanoate (R01394, EC 5.3.1.22). Catalysed by hydroxypyruvate isomerase: Gip (108909341).
* D-Glycerate => 2-Phospho-D-glycerate. D-Glycerate + ATP <=> 2-Phospho-D-glycerate + ADP (R08572, EC 2.7.1.165). Catalysed by glycerate 2-kinase: 108905380.
* Acetate => Acetyl-CoA. ATP + Acetate + CoA <=> AMP + Diphosphate + Acetyl-CoA (R00235, EC 6.2.1.1). Catalysed by acetyl-CoA synthetase: AcCoAS (108905628).
* N-Formylderivatives => Formate. L-Formylkynurenine + H2O <=> Formate + L-Kynurenine (R01959, EC 3.5.1.9). Catalysed by arylformamidase: 108904306.

Compounds on the reference map, across all species
Oxygen; CO2; Ammonia; Pyruvate; Acetyl-CoA; L-Glutamate; 2-Oxoglutarate; Hydrogen peroxide; Acetate; Oxaloacetate; Glycine; Succinate; Glyoxylate; Formate; L-Glutamine; L-Serine; Succinyl-CoA; Propanoyl-CoA; Glycerone phosphate; Butanoyl-CoA; (S)-Malate; Citrate; Glycolate; Hydroxypyruvate; 3-Phospho-D-glycerate; Oxalate; D-Glycerate; Glycolaldehyde; Isocitrate; Oxalyl-CoA; Acetoacetyl-CoA; cis-Aconitate; meso-Tartaric acid; 2-Phospho-D-glycerate; (S)-Methylmalonyl-CoA; Formyl-CoA; Crotonoyl-CoA; Pentanoyl-CoA; (R,R)-Tartaric acid; Dihydroxyfumarate; 2-Phosphoglycolate; 4-Hydroxy-2-oxoglutarate; 2-Hydroxy-3-oxopropanoate; D-Ribulose 1,5-bisphosphate; (R)-Methylmalonyl-CoA; Ethylene glycol; Mesaconate; 3-Ethylmalate; 3-Oxalomalate; 3-Propylmalate; Formyl phosphate; 2-Hydroxy-3-oxoadipate; 2-Hydroxy-3-oxosuccinate; trans-2,3-Epoxysuccinate; (R)-3-Hydroxybutanoyl-CoA; L-threo-3-Methylaspartate; L-Malyl-CoA; L-erythro-3-Methylmalyl-CoA; 2-Methylfumaryl-CoA; N-Formylderivatives; (2S)-Ethylmalonyl-CoA; (2S)-Methylsuccinyl-CoA; (2R)-Ethylmalonyl-CoA; D-Ribulose 1-phosphate

The pathway described above: Glyoxylate and dicarboxylate metabolism - Anoplophora glabripennis (Asian longhorned beetle)
KEGG pathway agb00630
Class: Metabolism > Carbohydrate metabolism

Modules complete in this genome
* Glycine cleavage system (M00621)

Related pathways
* Glycolysis / Gluconeogenesis; Citrate cycle (TCA cycle); Pentose phosphate pathway; Ascorbate and aldarate metabolism; Fatty acid degradation; Purine metabolism; Alanine, aspartate and glutamate metabolism; Glycine, serine and threonine metabolism; Pyruvate metabolism; Vitamin B6 metabolism; Nitrogen metabolism
